RNA processing > mRNA sequestration > mRNA-binding regulatory factor (TZF)
Solanum lycopersicum, MapMan bin assignment (PLAZA 5.0)

Identifier: 16.8.2
Parent bin: RNA processing > mRNA sequestration

Genes assigned to this bin (14):
LOC101245989, LOC101249100, LOC101257277, LOC101260490, LOC101263489, Solyc03g063680.3, Solyc05g041720.2, Solyc05g043247.1, Solyc05g052570.3, Solyc09g014640.2, Solyc09g014644.1, Solyc09g014645.1, Solyc09g150108.1, Solyc10g080260.3
